Organism: Coffea canephora
Source: MapMan bin assignment (PLAZA 5.0)

Genes assigned to this bin (2):
- Cc04_g12170
- Cc07_g01950

MapMan bin: Amino acid metabolism > biosynthesis > shikimate family > tryptophan > anthranilate phosphoribosyltransferase
Identifier: 4.1.5.3.2
Parent bin: Amino acid metabolism > biosynthesis > shikimate family > tryptophan
